L-homocysteine biosynthesis in Streptomyces qinglanensis

Class: Amino-acid biosynthesis. Proteins placed by automatic annotation (unreviewed entries).

Sub-pathway: L-homocysteine from S-adenosyl-L-homocysteine
Step 1 of 1: adenosylhomocysteinase (EC 3.13.2.1). Genes: ahcY (SAMN05421870_1125, A0A1H9VHU4)
  S-adenosyl-L-homocysteine + H2O = L-homocysteine + adenosine [RHEA:21708]
